MapMan bin: Protein biosynthesis > ribosome biogenesis > small ribosomal subunit (SSU) > SSU processome > pre-40S ribosomal subunit nuclear assembly > assembly factor (NOC4)
Species: Manihot esculenta
Database: MapMan bin assignment (MapMan store resource 540)
Identifier: 17.1.3.2.1.13
Parent bin: Protein biosynthesis > ribosome biogenesis > small ribosomal subunit (SSU) > SSU processome > pre-40S ribosomal subunit nuclear assembly

Genes assigned to this bin (1):
- LOC110613474 (protein NUCLEOLAR COMPLEX ASSOCIATED 4)
